Organism: Caballeronia choica. Proteins placed by automatic annotation (unreviewed entries).

Sub-pathway: UDP-alpha-D-glucuronate from UDP-alpha-D-glucose
Step 1 of 1: UDP-glucose 6-dehydrogenase (EC 1.1.1.22). Genes: AWB68_01709 (A0A158H4Z5), AWB68_06259 (A0A158KKY1)
  UDP-alpha-D-glucose + 2 NAD(+) + H2O = UDP-alpha-D-glucuronate + 2 NADH + 3 H(+) [RHEA:23596]

Pathway: UDP-alpha-D-glucuronate biosynthesis (nucleotide-sugar biosynthesis) in Caballeronia choica.
